Amino sugar and nucleotide sugar metabolism - Acinetobacter junii
KEGG pathway ajn00520
Organism: Acinetobacter junii (Prokaryotes > Bacteria > other Gammaproteobacteria > Acinetobacter)
The steps and any description are KEGG's general ones. This genome's genes are matched to them by orthology.
Class: Metabolism > Carbohydrate metabolism

## UDP-MurNAc biosynthesis, Fru-6P => UDP-MurNAc (module M00995, complete in this genome)
1. D-Fructose 6-phosphate => D-Glucosamine 6-phosphate. L-Glutamine + D-Fructose 6-phosphate <=> L-Glutamate + D-Glucosamine 6-phosphate (R00768, EC 2.6.1.16). Catalysed by glutamine---fructose-6-phosphate transaminase (isomerizing): BVL33_01755.
2. D-Glucosamine 6-phosphate <=> alpha-D-Glucosamine 1-phosphate. alpha-D-Glucosamine 1-phosphate <=> D-Glucosamine 6-phosphate (R02060, EC 5.4.2.10). Catalysed by phosphoglucosamine mutase: BVL33_02225.
3. alpha-D-Glucosamine 1-phosphate => N-Acetyl-alpha-D-glucosamine 1-phosphate. Acetyl-CoA + alpha-D-Glucosamine 1-phosphate <=> CoA + N-Acetyl-alpha-D-glucosamine 1-phosphate (R05332, EC 2.3.1.157). Catalysed by bifunctional UDP-N-acetylglucosamine pyrophosphorylase / glucosamine-1-phosphate N-acetyltransferase: BVL33_01760.
4. N-Acetyl-alpha-D-glucosamine 1-phosphate => UDP-N-acetyl-alpha-D-glucosamine. UTP + N-Acetyl-alpha-D-glucosamine 1-phosphate <=> Diphosphate + UDP-N-acetyl-alpha-D-glucosamine (R00416, EC 2.7.7.23). Catalysed by bifunctional UDP-N-acetylglucosamine pyrophosphorylase / glucosamine-1-phosphate N-acetyltransferase: BVL33_01760.
5. UDP-N-acetyl-alpha-D-glucosamine => UDP-N-acetyl-3-(1-carboxyvinyl)-D-glucosamine. Phosphoenolpyruvate + UDP-N-acetyl-alpha-D-glucosamine <=> UDP-N-acetyl-3-(1-carboxyvinyl)-D-glucosamine + Orthophosphate (R00660, EC 2.5.1.7). Catalysed by UDP-N-acetylglucosamine 1-carboxyvinyltransferase: BVL33_04925.
6. UDP-N-acetyl-3-(1-carboxyvinyl)-D-glucosamine => UDP-N-acetylmuramate. UDP-N-acetylmuramate + NAD+ <=> UDP-N-acetyl-3-(1-carboxyvinyl)-D-glucosamine + NADH + H+ (R03191, EC 1.3.1.98). Catalysed by UDP-N-acetylmuramate dehydrogenase: BVL33_09020. Alternatively: UDP-N-acetylmuramate + NADP+ <=> UDP-N-acetyl-3-(1-carboxyvinyl)-D-glucosamine + NADPH + H+ (R03192, EC 1.3.1.98). Catalysed by UDP-N-acetylmuramate dehydrogenase: BVL33_09020.

## UDP-MurNAc biosynthesis, anhMurNAc => UDP-MurNAc (module M00996, complete in this genome)
1. 1,6-Anhydro-N-acetyl-beta-muramate => N-Acetylmuramic acid 6-phosphate. ATP + 1,6-Anhydro-N-acetyl-beta-muramate + H2O <=> ADP + N-Acetylmuramic acid 6-phosphate (R12755, EC 2.7.1.170). Catalysed by anhydro-N-acetylmuramic acid kinase: BVL33_01485.
2. N-Acetylmuramic acid 6-phosphate => N-Acetylmuramate. N-Acetylmuramic acid 6-phosphate + H2O <=> N-Acetylmuramate + Orthophosphate (R11785, EC 3.1.3.105). Catalysed by N-acetyl-D-muramate 6-phosphate phosphatase: BVL33_01090.
3. N-Acetylmuramate => N-Acetylmuramic acid alpha-1-phosphate. N-Acetylmuramate + ATP <=> N-Acetylmuramic acid alpha-1-phosphate + ADP (R11024, EC 2.7.1.221). Catalysed by N-acetylmuramate 1-kinase: BVL33_10575.
4. N-Acetylmuramic acid alpha-1-phosphate => UDP-N-acetylmuramate. N-Acetylmuramic acid alpha-1-phosphate + UTP <=> UDP-N-acetylmuramate + Diphosphate (R11025, EC 2.7.7.99). Catalysed by N-acetyl-alpha-D-muramate 1-phosphate uridylyltransferase: BVL33_10570.

## UDP-Glc biosynthesis, Glc => UDP-Glc (module M00549, partly present)
1. alpha-D-Glucose => alpha-D-Glucose 6-phosphate. Reaction R01786 or R02189. No gene is listed for this step.
2. alpha-D-Glucose 6-phosphate <=> D-Glucose 1-phosphate. D-Glucose 1-phosphate <=> alpha-D-Glucose 6-phosphate (R00959, EC 5.4.2.2). Catalysed by phosphomannomutase / phosphoglucomutase: BVL33_06265.
3. D-Glucose 1-phosphate <=> UDP-glucose. UTP + D-Glucose 1-phosphate <=> Diphosphate + UDP-glucose (R00289, EC 2.7.7.9). Catalysed by UTP--glucose-1-phosphate uridylyltransferase: BVL33_00885.

## GDP-Man biosynthesis, Man => GDP-Man (module M01015, partly present)
1. D-Mannose => D-Mannose 6-phosphate. Reaction R01326. No gene is listed for this step.
2. D-Mannose 6-phosphate <=> D-Mannose 1-phosphate (R01818, EC 5.4.2.8). Catalysed by phosphomannomutase: BVL33_00870; phosphomannomutase / phosphoglucomutase: BVL33_06265.
3. D-Mannose 1-phosphate <=> GDP-mannose. GTP + D-Mannose 1-phosphate <=> Diphosphate + GDP-mannose (R00885, EC 2.7.7.13). Catalysed by mannose-1-phosphate guanylyltransferase: BVL33_14675.

## Further reactions
UDP-glucose => UDP-glucuronate. UDP-glucose + H2O + 2 NAD+ <=> UDP-glucuronate + 2 NADH + 2 H+ (R00286, EC 1.1.1.22). Catalysed by UDPglucose 6-dehydrogenase: BVL33_00880, BVL33_14700.
UDP-glucose <=> UDP-alpha-D-galactose (R00291, EC 5.1.3.2). Catalysed by UDP-glucose 4-epimerase: BVL33_09215.
UDP-N-acetyl-alpha-D-glucosamine <=> UDP-N-acetyl-D-mannosamine (R00420, EC 5.1.3.14). Catalysed by UDP-N-acetylglucosamine 2-epimerase (non-hydrolysing): BVL33_00915, BVL33_01020.
N-Acetyl-D-glucosamine => N-Acetyl-alpha-D-glucosamine 1-phosphate. N-Acetyl-D-glucosamine + ATP <=> N-Acetyl-alpha-D-glucosamine 1-phosphate + ADP (R08968, EC 2.7.1.162, 2.7.1.-). Catalysed by N-acetylmuramate 1-kinase: BVL33_10575.
Chitobiose => N-Acetyl-D-glucosamine. Chitobiose + H2O <=> 2 N-Acetyl-D-glucosamine (R00022, EC 3.2.1.52). Catalysed by beta-N-acetylhexosaminidase: BVL33_03815.
alpha-D-Glucose 6-phosphate <=> beta-D-Fructose 6-phosphate (R02740, EC 5.3.1.9). Catalysed by glucose-6-phosphate isomerase: BVL33_00875.
alpha-D-Glucose 6-phosphate <=> D-Fructose 6-phosphate (R13199, EC 5.3.1.9). Catalysed by glucose-6-phosphate isomerase: BVL33_00875.

## Other genes on the map
BVL33_01015: UDP-N-acetyl-D-mannosamine dehydrogenase [K02472; EC 1.1.1.336]

## Compounds on the reference map, across all species
UDP-glucose; D-Glucose; UDP-N-acetyl-alpha-D-glucosamine; UDP-alpha-D-galactose; D-Fructose 6-phosphate; D-Fructose; GDP-mannose; D-Glucose 1-phosphate; CMP-N-acetylneuraminate; N-Acetyl-D-glucosamine; D-Mannose; UDP-glucuronate; D-Xylose; UDP-D-xylose; D-Glucuronate; UDP-N-acetyl-D-galactosamine; D-Arabinose; L-Arabinose; alpha-D-Glucose; N-Acetylneuraminate; D-Mannose 6-phosphate; GDP-L-fucose; D-Glucosamine; D-Galacturonate; D-Glucosamine 6-phosphate; N-Acetyl-D-glucosamine 6-phosphate; GDP-glucose; alpha-D-Galactose 1-phosphate; Chitin; ADP-glucose; CDP-glucose; UDP-D-galacturonate; D-Mannose 1-phosphate; N-Acetyl-D-mannosamine; alpha-D-Glucose 6-phosphate; Pectin; Chitosan; UDP-L-arabinose; GDP-D-mannuronate; alpha-D-Galactose; Ferricytochrome b5; Ferrocytochrome b5; L-Fucose; UDP-N-acetylmuramate; N-Acetyl-D-galactosamine; UDP-N-acetyl-D-mannosamine; CDP-4-dehydro-6-deoxy-D-glucose; GDP-4-dehydro-6-deoxy-D-mannose; UDP-apiose; Chitobiose; CDP-abequose; UDP-L-rhamnose; GDP-L-galactose; 1,4-beta-D-Xylan; Arabinan; N-Acetylmuramate; GDP-6-deoxy-D-talose; L-Fucose 1-phosphate; GDP-6-deoxy-D-mannose; N-Glycoloyl-neuraminate; CDP-3,6-dideoxy-D-glucose; CDP-3,6-dideoxy-D-mannose; CMP-N-glycoloylneuraminate; UDP-alpha-D-galactofuranose; beta-L-Arabinose 1-phosphate; 1-Phospho-alpha-D-galacturonate; UDP-4-dehydro-6-deoxy-D-glucose; N-Acetyl-D-mannosamine 6-phosphate; CDP-4-dehydro-3,6-dideoxy-D-glucose; N-Acetyl-alpha-D-glucosamine 1-phosphate; UDP-N-acetyl-2-amino-2-deoxy-D-glucuronate; UDP-2-acetamido-4-dehydro-2,6-dideoxyglucose; UDP-2-acetamido-4-amino-2,4,6-trideoxy-alpha-D-glucose; UDP-N-acetyl-3-(1-carboxyvinyl)-D-glucosamine; D-Glucuronate 1-phosphate; D-Glucosaminide; alpha-D-Glucosamine 1-phosphate; UDP-N-acetyl-D-mannosaminouronate; N-Acetylneuraminate 9-phosphate; D-Galactosamine 6-phosphate; UDP-6-sulfoquinovose; UDP-N-acetyl-D-galactosaminuronic acid; GDP-L-gulose; UDP-L-Ara4N; UDP-L-Ara4FN; UDP-L-Ara4O; Undecaprenyl phosphate alpha-L-Ara4FN; Undecaprenyl phosphate alpha-L-Ara4N; alpha-D-Arabinopyranose 1-phosphate; N-Acetylmuramic acid 6-phosphate; GDP-D-arabinopyranose; CDP-4-dehydro-3,6-dideoxy-D-glucose epimer; CDP-ascarylose; UDP-4-keto-rhamnose; N-Acetyl-alpha-D-galactosamine 1-phosphate; UDP-L-arabinofuranose; UDP-2,3-diacetamido-2,3-dideoxy-alpha-D-glucuronate; UDP-2,3-diacetamido-2,3-dideoxy-alpha-D-mannuronate; 1,6-Anhydro-N-acetyl-beta-muramate; UDP-2-acetamido-2,6-dideoxy-beta-L-arabino-hexos-4-ulose; UDP-4-amino-4,6-dideoxy-N-acetyl-beta-L-altrosamine; UDP-2,4-bis(acetamido)-2,4,6-trideoxy-beta-L-altropyranose; 2,4-Bis(acetamido)-2,4,6-trideoxy-beta-L-altropyranose; Pseudaminic acid; CMP-pseudaminic acid; UDP-N,N'-diacetylbacillosamine; UDP-2-acetamido-3-amino-2,3-dideoxy-alpha-D-glucuronate; UDP-2-acetamido-2-deoxy-alpha-D-ribo-hex-3-uluronate; N,N'-Diacetyllegionaminate; CMP-N,N'-diacetyllegionaminate; 2,4-Diacetamido-2,4,6-trideoxy-D-mannopyranose; GDP-4-amino-4,6-dideoxy-alpha-D-mannose; GDP-4-acetamido-4,6-dideoxy-alpha-D-mannose; 3-Deoxy-D-glycero-D-galacto-non-2-ulopyranosonate; N-Acetylmuramic acid alpha-1-phosphate; 3-Deoxy-D-glycero-D-galacto-non-2-ulopyranosonate 9-phosphate; CMP-3-deoxy-D-glycero-D-galacto-non-2-ulopyranosonate; alpha-D-Galactosamine 1-phosphate

## Modules complete in this genome
UDP-GlcNAc biosynthesis, prokaryotes, Fru-6P => UDP-GlcNAc (M00909)
UDP-MurNAc biosynthesis, Fru-6P => UDP-MurNAc (M00995)
UDP-MurNAc biosynthesis, anhMurNAc => UDP-MurNAc (M00996)

## Related pathways
Glycolysis / Gluconeogenesis; Pentose and glucuronate interconversions; Fructose and mannose metabolism; Galactose metabolism; Starch and sucrose metabolism; Polyketide sugar unit biosynthesis; Acarbose and validamycin biosynthesis; Lipopolysaccharide biosynthesis; Peptidoglycan biosynthesis
